ccrgem Chondrus 1.3: cis-vaccenate biosynthesis
Organism: Chondrus crispus
3 reactions and 6 genes.

1. (Z)-hexadec-11-enoyl-[acyl-carrier protein]:malonyl-[acyl-carrier protein] C-acyltransferase (decarboxylating)
   a palmitoleoyl-[acp] + a malonyl-[acp] + H+ -> a 3-oxo-cis-vacc-11-enoyl-[acp] + CO2 + a holo-[acyl-carrier protein]  (cytosol)
   Genes: CHC_T00009465001_1

2. 3-oxo-cis-vaccenoyl-[acyl-carrier protein] reductase
   a 3-oxo-cis-vacc-11-enoyl-[acp] + H+ + NADPH -> (R)-3-hydroxy-cis-vacc-11-enoyl-[acp] + NADP+  (cytosol)
   Genes: (CHC_T00008557001) or (CHC_T00008477001) or (CHC_T00008496001) or (CHC_T00008517001_1)

3. RXN-9558
   NADH + a (2-trans-11-cis)-vaccen-2-enoyl-[acp] + H+ -> NAD+ + a cis-vaccenoyl-[acp]  (cytosol)
   Genes: CHC_T00009325001_1

Genes: CHC_T00009465001_1, CHC_T00009325001_1, CHC_T00008557001, CHC_T00008477001, CHC_T00008496001, CHC_T00008517001_1